# Naphthalene degradation - Janthinobacterium sp. HH102
KEGG pathway jah00626
Organism: Janthinobacterium sp. HH102 (Prokaryotes > Bacteria > Betaproteobacteria > Janthinobacterium)
Derived from the reference map by orthology, which does not show that the pathway is active here.
Class: Metabolism > Xenobiotics biodegradation and metabolism

[Reactions]
* 1-Hydroxymethylnaphthalene => 1-Naphthaldehyde. 1-Hydroxymethylnaphthalene + NAD+ <=> 1-Naphthaldehyde + NADH + H+ (R06917, EC 1.1.1.1). Catalysed by alcohol dehydrogenase: JAB4_054660; S-(hydroxymethyl)glutathione dehydrogenase / alcohol dehydrogenase: flhA_1 (JAB4_008740), flhA_2 (JAB4_010800); alcohol dehydrogenase, propanol-preferring: JAB4_031810.
* (2-Naphthyl)methanol => 2-Naphthaldehyde. (2-Naphthyl)methanol + NAD+ <=> 2-Naphthaldehyde + NADH + H+ (R06927, EC 1.1.1.1). Catalysed by alcohol dehydrogenase: JAB4_054660; S-(hydroxymethyl)glutathione dehydrogenase / alcohol dehydrogenase: flhA_1, flhA_2; alcohol dehydrogenase, propanol-preferring: JAB4_031810.
